Cellular respiration > oxidative phosphorylation > alternative NAD(P)H dehydrogenase activities > type-II NAD(P)H dehydrogenase activities > NAD(P)H dehydrogenase (NDA)
Oropetium thomaeum, MapMan bin assignment (PLAZA 5.0)

Identifier: 2.4.2.1.1
Parent bin: Cellular respiration > oxidative phosphorylation > alternative NAD(P)H dehydrogenase activities > type-II NAD(P)H dehydrogenase activities

Genes assigned to this bin (3):
- Ot_Chr3_g18768
- Ot_Chr7_g16535
- Ot_Chr2_g06274
